Glutathione metabolism in Domibacillus aminovorans

Class: Sulfur metabolism. Proteins placed by automatic annotation (unreviewed entries).

Member: glutathione gamma-glutamate hydrolase (EC 3.4.19.13); gamma-glutamyltransferase (EC 2.3.2.2). Genes: AWH49_07045 (A0A177LEW5)
  glutathione + H2O = L-cysteinylglycine + L-glutamate [RHEA:28807]
  an N-terminal (5-L-glutamyl)-[peptide] + an alpha-amino acid = 5-L-glutamyl amino acid + an N-terminal L-alpha-aminoacyl-[peptide] [RHEA:23904]
  an S-substituted glutathione + H2O = an S-substituted L-cysteinylglycine + L-glutamate [RHEA:59468]
